Clusters of the STRING functional association network
Organism: Meyerozyma guilliermondii ATCC 6260

Mixed, incl. Myoglobin-like, M family globin domain, and Leucine Rich repeat: PGUG_02351, PGUG_03337, PGUG_03954, PGUG_04362, PGUG_04998, PGUG_05220, PGUG_05279, PGUG_05724, PGUG_05915
Mostly uncharacterized, incl. Leucine rich repeat 4, and Extrinsic component of endoplasmic reticulum membrane: PGUG_00114, PGUG_00696, PGUG_00813, PGUG_00955, PGUG_01125, PGUG_01342, PGUG_01616, PGUG_03369, CHZ1, PGUG_04274, PGUG_04339, PGUG_05455
Mixed, incl. Extrinsic component of endoplasmic reticulum membrane, and Anchoring of the basal body to the plasma membrane: PGUG_00696, PGUG_01125, PGUG_01616, PGUG_03369, PGUG_04339, PGUG_05455
Checkpoint clamp complex, and Rad17 P-loop domain: PGUG_01358, PGUG_02273, PGUG_03197, PGUG_03198, PGUG_04652
Mixed, incl. ESCRT assembly domain, and Response to salt stress: PGUG_01653, PGUG_02434, PGUG_02789, NST1, PGUG_04182, PGUG_05002, PGUG_05244, PGUG_05451
Mixed, incl. Zinc finger, and Transcription factor TFIIIC complex: PGUG_00036, PGUG_00087, PGUG_00148, PGUG_00166, PGUG_00208, PGUG_00215, PGUG_00292, PGUG_00577, PGUG_00647, PGUG_00693, PGUG_00887, PGUG_01183, PGUG_01703, PGUG_01804, PGUG_01926, PGUG_01998, PGUG_02010, PGUG_02300, PGUG_02301, PGUG_02430, PGUG_02507, PGUG_02580, PGUG_02697, PGUG_02868, PGUG_02869, PGUG_03195, PGUG_03260, PGUG_03263, PRM1, PGUG_03315, PGUG_03421, PGUG_03450, AIM11, PGUG_03776, PGUG_03782, PGUG_03783, PGUG_03814, PGUG_03815, PGUG_03905, PGUG_04117, PGUG_04296, PGUG_04369, PGUG_04415, PGUG_04416, PGUG_04471, PGUG_04509, PGUG_04646, PGUG_04655, PGUG_04885, PGUG_05043, PGUG_05148, PGUG_05420, PGUG_05545, PGUG_05548, PGUG_05877, PGUG_05906
Mixed, incl. Zinc finger, and Transcription factor TFIIIC complex: PGUG_00036, PGUG_00087, PGUG_00148, PGUG_00166, PGUG_00208, PGUG_00215, PGUG_00292, PGUG_00577, PGUG_00647, PGUG_00693, PGUG_00887, PGUG_01183, PGUG_01703, PGUG_01804, PGUG_01926, PGUG_01998, PGUG_02010, PGUG_02300, PGUG_02301, PGUG_02430, PGUG_02507, PGUG_02580, PGUG_02868, PGUG_03195, PGUG_03260, PRM1, PGUG_03421, PGUG_03450, AIM11, PGUG_03776, PGUG_03782, PGUG_03783, PGUG_03814, PGUG_03815, PGUG_03905, PGUG_04117, PGUG_04296, PGUG_04369, PGUG_04415, PGUG_04416, PGUG_04646, PGUG_04885, PGUG_05043, PGUG_05148, PGUG_05420, PGUG_05545, PGUG_05877, PGUG_05906
Mixed, incl. Transcription factor TFIIIC complex, and Zinc finger: PGUG_00036, PGUG_00087, PGUG_00148, PGUG_00166, PGUG_00208, PGUG_00215, PGUG_00292, PGUG_01183, PGUG_01703, PGUG_01804, PGUG_01926, PGUG_02010, PGUG_02301, PGUG_02507, PGUG_02580, PGUG_03195, PGUG_03776, PGUG_03782, PGUG_03783, PGUG_03814, PGUG_03815, PGUG_03905, PGUG_04117, PGUG_04415, PGUG_04416, PGUG_04646, PGUG_05043, PGUG_05420, PGUG_05877, PGUG_05906
Mixed, incl. Transcription factor TFIIIC complex, and Zinc finger C2H2 superfamily: PGUG_00087, PGUG_00148, PGUG_00166, PGUG_00215, PGUG_00292, PGUG_01183, PGUG_01703, PGUG_01804, PGUG_01926, PGUG_02010, PGUG_02507, PGUG_02580, PGUG_03195, PGUG_03776, PGUG_03782, PGUG_03783, PGUG_03815, PGUG_04117, PGUG_04415, PGUG_04416, PGUG_04646, PGUG_05043, PGUG_05420, PGUG_05877
Mixed, incl. Transcription factor TFIIIC complex, and Zinc finger C2H2 superfamily: PGUG_00087, PGUG_00148, PGUG_00215, PGUG_01703, PGUG_01926, PGUG_02010, PGUG_02507, PGUG_02580, PGUG_03776, PGUG_03783, PGUG_03815, PGUG_04117, PGUG_04415, PGUG_04416, PGUG_04646, PGUG_05043, PGUG_05420, PGUG_05877
Mixed, incl. Transcription factor TFIIIC complex, and Zinc finger, double-stranded RNA binding: PGUG_00087, PGUG_00148, PGUG_01703, PGUG_02580, PGUG_03815, PGUG_04117, PGUG_04415, PGUG_04416, PGUG_04646, PGUG_05043, PGUG_05420, PGUG_05877
Transcription factor TFIIIC complex: PGUG_00148, PGUG_02580, PGUG_04415, PGUG_04646, PGUG_05877
DNA repair complex, and Mismatch repair (MMR) directed by MSH2:MSH3 (MutSbeta): PGUG_00322, PGUG_00452, PGUG_01242, PGUG_01499, PGUG_01764, MSH3, PGUG_01964, PGUG_02074, PGUG_02306, PGUG_02502, PGUG_02523, PGUG_03182, PGUG_03193, PGUG_03649, PGUG_04545, PGUG_04669, PGUG_05154
Mostly uncharacterized, incl. Conjugation with cellular fusion, and Hormone transport: PGUG_00577, PGUG_00647, PGUG_00693, PGUG_00887, PGUG_01998, PGUG_02430, PGUG_02868, PGUG_03260, PRM1, PGUG_03421, PGUG_03450, PGUG_04296, PGUG_04369, PGUG_04885, PGUG_05148, PGUG_05545
Mostly uncharacterized, incl. Cytogamy, and Hormone transport: PGUG_00647, PGUG_00887, PGUG_01998, PGUG_02430, PGUG_03260, PRM1, PGUG_03421, PGUG_04296, PGUG_04369, PGUG_04885, PGUG_05545
Mixed, incl. Cytogamy, and Regulation of cell shape: PGUG_00887, PGUG_01998, PGUG_03260, PRM1, PGUG_04296, PGUG_05545
Nucleotide-excision repair complex, and DNA replication factor A complex: PGUG_00452, PGUG_01242, PGUG_01499, PGUG_01764, PGUG_02074, PGUG_02523, PGUG_03649, PGUG_04545, PGUG_04669, PGUG_05154
Mixed, incl. Box C/D snoRNP assembly, and Histone-fold: PGUG_00577, PGUG_00693, PGUG_02868, PGUG_03450, PGUG_05148
Nucleotide-excision repair factor 1 complex, and XPG conserved site: PGUG_01499, PGUG_02523, PGUG_03649, PGUG_04669, PGUG_05154
Mixed, incl. VHS domain, and Actin filament bundle assembly: PGUG_00755, PGUG_01026, PGUG_02128, PGUG_02739, PGUG_05531
Mixed, incl. Phosphatase regulator activity, and Mitotic spindle pole body: PGUG_00162, PGUG_00350, PGUG_00391, PGUG_00473, PGUG_00538, PGUG_00562, PGUG_00583, PGUG_00596, PGUG_00689, PGUG_00712, PGUG_00788, PGUG_00847, PGUG_00853, PGUG_00913, PGUG_00950, PGUG_01018, PGUG_01022, PGUG_01086, PGUG_01122, PGUG_01156, PGUG_01243, PGUG_01321, PGUG_01582, PGUG_01597, PGUG_01644, PGUG_02032, PGUG_02033, PGUG_02067, PGUG_02098, PGUG_02161, PGUG_02255, PGUG_02256, PGUG_02398, PGUG_02457, PGUG_02630, PGUG_02676, PGUG_02994, PGUG_03002, PGUG_03070, PGUG_03477, PGUG_03551, PGUG_03568, PGUG_03675, PGUG_03698, PGUG_03767, PGUG_03801, PGUG_03902, PGUG_03987, PGUG_04000, PGUG_04033, PGUG_04130, PGUG_04708, PGUG_04732, PGUG_04937, YPI1, PGUG_05284, PGUG_05574, PGUG_05577, PGUG_05632
Phosphatase regulator activity, and Serine/threonine-specific protein phosphatase/bis(5-nucleosyl)-tetraphosphatase: PGUG_00162, PGUG_00350, PGUG_00391, PGUG_00538, PGUG_00562, PGUG_00596, PGUG_00712, PGUG_00847, PGUG_00950, PGUG_01086, PGUG_01122, PGUG_01156, PGUG_01243, PGUG_01321, PGUG_01582, PGUG_02161, PGUG_02398, PGUG_02676, PGUG_03002, PGUG_03070, PGUG_03551, PGUG_03568, PGUG_03698, PGUG_03767, PGUG_03902, PGUG_04000, PGUG_04937, YPI1, PGUG_05574, PGUG_05577, PGUG_05632
Phosphatase regulator activity, and Serine/threonine-specific protein phosphatase/bis(5-nucleosyl)-tetraphosphatase: PGUG_00350, PGUG_00538, PGUG_00562, PGUG_00596, PGUG_00712, PGUG_00847, PGUG_00950, PGUG_01086, PGUG_01122, PGUG_01156, PGUG_01243, PGUG_01321, PGUG_02398, PGUG_03002, PGUG_03070, PGUG_03551, PGUG_03568, PGUG_03698, PGUG_03767, PGUG_03902, PGUG_04000, PGUG_04937, YPI1, PGUG_05574, PGUG_05577, PGUG_05632
Mixed, incl. Magnesium-dependent protein serine/threonine phosphatase complex, and PTPA superfamily: PGUG_00350, PGUG_00562, PGUG_00847, PGUG_01122, PGUG_01156, PGUG_01243, PGUG_01321, PGUG_03070, PGUG_03551, PGUG_03568, PGUG_03698, PGUG_03767, PGUG_04000, PGUG_04937, PGUG_05577, PGUG_05632
Protein phosphatase type 2A complex, and Demethylation: PGUG_00562, PGUG_01321, PGUG_03551, PGUG_03698, PGUG_04000, PGUG_04937
PTPA superfamily, and Protein phosphatase 4 complex: PGUG_00350, PGUG_01156, PGUG_01243, PGUG_03568, PGUG_03767
Protein phosphatase inhibitor activity, and Polysaccharide binding: PGUG_00538, PGUG_00596, PGUG_00712, YPI1, PGUG_05574
Mixed, incl. Chromatin-protein adaptor, and Purine nucleoside permease: PGUG_00162, PGUG_00391, PGUG_01582, PGUG_02161, PGUG_02676
Mixed, incl. Mitotic spindle pole body, and Septum digestion after cytokinesis: PGUG_00473, PGUG_00583, PGUG_00689, PGUG_00788, PGUG_00853, PGUG_00913, PGUG_01018, PGUG_01022, PGUG_01597, PGUG_01644, PGUG_02032, PGUG_02033, PGUG_02067, PGUG_02098, PGUG_02255, PGUG_02256, PGUG_02457, PGUG_02630, PGUG_02994, PGUG_03477, PGUG_03675, PGUG_03801, PGUG_03987, PGUG_04033, PGUG_04130, PGUG_04708, PGUG_04732, PGUG_05284
Regulation of cell septum assembly, and Rap1 signalling: PGUG_00689, PGUG_01018, PGUG_02067, PGUG_02098, PGUG_02255, PGUG_02994, PGUG_03801, PGUG_03987, PGUG_04130, PGUG_04708, PGUG_05284
Positive regulation of cell septum assembly, and Sid2-Mob1 complex: PGUG_02067, PGUG_02994, PGUG_03801, PGUG_04130, PGUG_04708, PGUG_05284
Mixed, incl. Septum digestion after cytokinesis, and Re-entry into mitotic cell cycle: PGUG_00473, PGUG_00788, PGUG_00853, PGUG_00913, PGUG_01022, PGUG_01597, PGUG_02032, PGUG_02033, PGUG_02457, PGUG_02630, PGUG_03477, PGUG_03675, PGUG_04732
Mixed, incl. Regulation of establishment or maintenance of cell polarity, and Budding cell apical bud growth: PGUG_00473, PGUG_00913, PGUG_01022, PGUG_02457, PGUG_03477, PGUG_04732
Mixed, incl. Septin cytoskeleton, and Transcription factor GATA: PGUG_00109, PGUG_00382, PGUG_00395, PGUG_00492, PGUG_01045, PGUG_01072, PGUG_01151, PGUG_01433, PGUG_01520, PGUG_01635, PGUG_01686, PGUG_01861, PGUG_01885, PGUG_02044, PGUG_02576, PGUG_02811, PGUG_03234, PGUG_03305, PGUG_03346, PGUG_03609, PGUG_03761, PGUG_04226, PGUG_04279, PGUG_04327, PGUG_04374, PGUG_04386, PGUG_04467, PGUG_04815, PGUG_05113, PGUG_05266, PGUG_05296
Mixed, incl. Septin complex, and Transcription factor GATA: PGUG_00382, PGUG_00395, PGUG_00492, PGUG_01151, PGUG_01635, PGUG_01686, PGUG_01861, PGUG_01885, PGUG_02044, PGUG_03305, PGUG_03609, PGUG_04226, PGUG_04327, PGUG_04386, PGUG_04815, PGUG_05113, PGUG_05266, PGUG_05296
Transcription factor GATA, and Fork head domain conserved site 2: PGUG_00382, PGUG_00395, PGUG_00492, PGUG_01635, PGUG_01861, PGUG_01885, PGUG_02044, PGUG_03609, PGUG_05113, PGUG_05296
Transcription factor GATA, and Fork head domain conserved site 2: PGUG_01861, PGUG_01885, PGUG_02044, PGUG_03609, PGUG_05296
Septin complex: PGUG_01151, PGUG_01686, PGUG_04226, PGUG_04327, PGUG_04815
Meiotic mismatch repair: MSH3, PGUG_01964, PGUG_02306, PGUG_02502, PGUG_03193
Mixed, incl. Axial cellular bud site selection, and Peptidase M16, zinc-binding site: PGUG_00109, PGUG_01072, PGUG_03234, PGUG_03346, PGUG_03761, PGUG_04279, PGUG_04374
